Adenosylcobalamin biosynthesis in Geomonas silvestris

Class: Cofactor biosynthesis. Proteins placed by automatic annotation (unreviewed entries).

Sub-pathway: cob(II)yrinate a,c-diamide from sirohydrochlorin (anaerobic route)
Step 6 of 10: cobalt-precorrin-5B (C(1))-methyltransferase (EC 2.1.1.195). Genes: cbiD (GMST_15810, A0A6V8MGZ7)
  Co-precorrin-5B + S-adenosyl-L-methionine = Co-precorrin-6A + S-adenosyl-L-homocysteine [RHEA:26285]
Step 10 of 10: cobyrinate a,c-diamide synthase (glutamine-hydrolyzing) (EC 6.3.5.11). Genes: cbiA (GMST_08870, A0A6V8MF53)
  cob(II)yrinate + 2 L-glutamine + 2 ATP + 2 H2O = cob(II)yrinate a,c diamide + 2 L-glutamate + 2 ADP + 2 phosphate + 2 H(+) [RHEA:26289]

Sub-pathway: adenosylcobalamin from cob(II)yrinate a,c-diamide
Step 2 of 7: corrinoid adenosyltransferase (EC 2.5.1.17). Genes: cobA (GMST_05210, A0A6V8MDX9)
  2 cob(II)yrinate a,c diamide + reduced [electron-transfer flavoprotein] + 2 ATP = 2 adenosylcob(III)yrinate a,c-diamide + 2 triphosphate + oxidized [electron-transfer flavoprotein] + 3 H(+) [RHEA:11528]
  2 cob(II)alamin + reduced [electron-transfer flavoprotein] + 2 ATP = 2 adenosylcob(III)alamin + 2 triphosphate + oxidized [electron-transfer flavoprotein] + 3 H(+) [RHEA:28671]
Step 2 of 7: corrinoid adenosyltransferase (EC 2.5.1.17). Genes: GMST_06840 (A0A6V8MFC2)
  2 cob(II)alamin + reduced [electron-transfer flavoprotein] + 2 ATP = 2 adenosylcob(III)alamin + 2 triphosphate + oxidized [electron-transfer flavoprotein] + 3 H(+) [RHEA:28671]
  2 cob(II)yrinate a,c diamide + reduced [electron-transfer flavoprotein] + 2 ATP = 2 adenosylcob(III)yrinate a,c-diamide + 2 triphosphate + oxidized [electron-transfer flavoprotein] + 3 H(+) [RHEA:11528]
Step 5 of 7: adenosylcobinamide-phosphate guanylyltransferase (EC 2.7.7.62); adenosylcobinamide kinase (EC 2.7.1.156). Genes: cobU (GMST_08910, A0A6V8MEY8)
  adenosylcob(III)inamide phosphate + GTP + H(+) = adenosylcob(III)inamide-GDP + diphosphate [RHEA:22712]
  adenosylcob(III)inamide + ATP = adenosylcob(III)inamide phosphate + ADP + H(+) [RHEA:15769]
  adenosylcob(III)inamide + GTP = adenosylcob(III)inamide phosphate + GDP + H(+) [RHEA:15765]
Step 7 of 7: adenosylcobinamide-GDP ribazoletransferase (EC 2.7.8.26). Genes: cobS (GMST_08890, A0A6V8MFA5)
  alpha-ribazole 5'-phosphate + adenosylcob(III)inamide-GDP = adenosylcob(III)alamin 5'-phosphate + GMP + H(+) [RHEA:23560]
  alpha-ribazole + adenosylcob(III)inamide-GDP = adenosylcob(III)alamin + GMP + H(+) [RHEA:16049]

Not placed at a step:
Member: threonine-phosphate decarboxylase (EC 4.1.1.81). Genes: cobD (GMST_15880, A0A6V8MHK2)
  O-phospho-L-threonine + H(+) = (R)-1-aminopropan-2-yl phosphate + CO2 [RHEA:11492]
Other members. Genes: cbiM (GMST_08850, A0A6V8MEY5), cbiH (GMST_15860, A0A6V8MGZ1), cbiL (GMST_15830, A0A6V8MH05), cbiC (GMST_15800, A0A6V8MH07), cbiET (GMST_15820, A0A6V8MH16), cbiB (GMST_15870, A0A6V8MH19), cbiF (GMST_15840, A0A6V8MHY4)
